MapMan bin: Lipid metabolism > lipid droplet-associated activities > lipid droplet structural protein (OLEOSIN/OLO)
Species: Lonicera japonica
Database: MapMan bin assignment (PLAZA 5.0)
Identifier: 5.9.2
Parent bin: Lipid metabolism > lipid droplet-associated activities

Genes assigned to this bin (9):
- Lj1P975T23
- Lj2P226T37
- Lj5P128T47
- Lj5P141T66
- Lj7P598T21
- Lj8C47T8
- Lj8P565T8
- Lj9P215T11
- Lj9P432T54
